Organism: Candidatus Micrarchaeum A DKE, genome GCF_016806735.1 (Other_Archaea); 4 of 9 orthologous groups of one pathway present.

- SecY, Preprotein translocase subunit SecY (COG0201): Micr_RS00910 (WP_203134793.1, 484 aa)
- Srp, Signal recognition particle GTPase Srp/Ffh (COG0541): Micr_RS00875 (WP_203134787.1, 432 aa)
- FtsY, Signal recognition particle GTPase FtsY (COG0552): Micr_RS05045 (WP_203134585.1, 396 aa)
- Oxa1, Archaeal membrane insertase Oxa1/YidC (COG1422): Micr_RS00295 (WP_203134679.1, 174 aa)
Not found in this genome: SecA (COG0653), SecB (COG1952), SecE (COG0690), SecG (COG1314), YidC (COG0706)

Pathway or system: Sec pathway.
